One subsystem of Gut microbiome atlas model msp_1617, a genome-scale metabolic model of unclassified Lachnospiraceae (metagenomic species pangenome msp_1617): 10 reactions.
The model file names no subsystems; reactions are grouped by the subsystem or pathway that their identifiers have in BiGG, VMH, KEGG or MetaCyc, so a group may be only a fragment of its pathway.

reaction | equation | compartment | EC | gene rule | PMID
ATP:4-amino-5-hydroxymethyl-2-methylpyrimidine 5-phosphotransferase | ATP + Toxopyrimidine -> ADP + 4-Amino-5-phosphomethyl-2-methylpyrimidine | cytosol | 2.7.1.49 | - | -
ATP:4-amino-2-methyl-5-phosphomethylpyrimidine phosphotransferase | ATP + 4-Amino-5-phosphomethyl-2-methylpyrimidine <-> ADP + 4-Amino-2-methyl-5-diphosphomethylpyrimidine | cytosol | 2.7.4.7 | - | -
2-Methyl-4-amino-5-hydroxymethylpyrimidine-diphosphate:4-methyl-5- | H+ + 4-Methyl-5--2-phosphoethyl-thiazole + 4-Amino-2-methyl-5-diphosphomethylpyrimidine <-> PPi + Thiamine phosphate | cytosol | 2.5.1.3 | - | -
thiamin phosphatase, extracellular | H2O + Thiamine phosphate -> Phosphate + H+ + Thiamin | cytosol | 3.1.3.-, 3.1.3.2 | - | -
ATP:thiamin pyrophosphotransferase | ATP + Thiamin -> AMP + TPP | cytosol | 2.7.6.2 | - | -
Thiamin diphosphate phosphohydrolase | H2O + TPP -> Phosphate + H+ + Thiamine phosphate | cytosol | 3.6.1.15 | - | -
ATP:thiamin pyrophosphotransferase | ATP + TPP <-> ADP + Thiamin triphosphate | cytosol | 2.7.4.15, 2.7.6.2 | - | -
ATP:4-methyl-5-(2-hydroxyethyl)-thiazole 2-phosphotransferase | ATP + 4-Methyl-5--2-hydroxyethyl-thiazole -> ADP + 4-Methyl-5--2-phosphoethyl-thiazole | cytosol | 2.7.1.50 | - | -
1-Deoxy-D-xylulose-5-phosphate pyruvate-lyase (carboxylating) | Pyruvate + H+ + Glyceraldehyde3-phosphate -> CO2 + 1-deoxy-D-xylulose5-phosphate | cytosol | 2.2.1.7 | - | -
L-cysteine:[ThiI] sulfurtransferase | L-Cysteine + C15811 <-> L-Alanine + C15812 | cytosol | 2.8.1.7 | - | -

Subsystem: Thiamine metabolism